Organism: Malus domestica
Source: MapMan bin assignment (PLAZA 5.0)

Genes assigned to this bin (2):
- MD14G1218000
- MD06G1207500

MapMan bin: Polyamine metabolism > putrescine biosynthesis > plastidial/nuclear pathway > agmatine iminohydrolase
Identifier: 8.1.1.2
Parent bin: Polyamine metabolism > putrescine biosynthesis > plastidial/nuclear pathway
